Lysine metabolism in Pannonibacter phragmitetus 31801
Subsystem of EMBL GEMs Pannonibacter phragmitetus 31801, a genome-scale metabolic model of Pannonibacter phragmitetus 31801. It holds 16 reactions and 9 genes.
The model file names no subsystems; reactions are grouped by the subsystem or pathway that their identifiers have in BiGG, VMH, KEGG or MetaCyc, so a group may be only a fragment of its pathway.

reaction | equation | compartment | EC | gene rule | PMID
LYSMO: Lysine oxygenase | L-Lysine + O2 → CO2 + H+ + H2O + 5-Aminopentanamide | cytosol | 1.13.12.2 | - | -
APENTAMAH | H2O + 5-Aminopentanamide → 5-Aminopentanoate + Ammonia | cytosol | 3.5.1.30 | WP_058899558.1 | -
APTNAT: 5-aminopentanoate:2-oxoglutarate aminotransferase | 2-Oxoglutarate + 5-Aminopentanoate ⇌ L-Glutamate + 5-Oxopentanoate | cytosol | 2.6.1.48 | - | -
AATA: 2 aminoadipate transaminase | L-Glutamate + 2 Oxoadipate ⇌ 2-Oxoglutarate + L 2 Aminoadipate | cytosol | 2.6.1.39 | - | -
DLYSOXGAT: D Lysine2 oxoglutarate aminotransferase | 2-Oxoglutarate + D-Lysine ⇌ D-Glutamate + 6-Amino-2-oxohexanoate | cytosol | - | - | -
AOXHEXCYCL: PPD2CSPp spontaneous cyclization reaction | 6-Amino-2-oxohexanoate ⇌ H2O + Delta1-Piperideine-2-carboxylate | cytosol | - | - | -
1PPDCRc: L PipecolateNADP 2 oxidoreductase | H+ + NADPH + Delta1-Piperideine-2-carboxylate → NADP+ + L-Pipecolate | cytosol | 1.5.1.21 | WP_050470995.1 | -
LPCOXc: L Pipecolateoxygen 1 6 oxidoreductase | O2 + L-Pipecolate → H+ + Hydrogen peroxide + 2,3,4,5-Tetrahydropyridine-2-carboxylate | cytosol | 1.5.3.7 | - | -
AADSACYCL: AAPSAS | H+ + H2O + 2,3,4,5-Tetrahydropyridine-2-carboxylate ⇌ L 2 Aminoadipate 6 semialdehyde | cytosol | 1.2.1.31, 1.4.1.18 | - | -
AASAD3: L-aminoadipate-semialdehyde dehydrogenase (NADH) | H2O + NAD+ + L 2 Aminoadipate 6 semialdehyde → 2 H+ + NADH + L 2 Aminoadipate | cytosol | 1.2.1.31 | - | -
OXPTNDH: Glutarate-semialdehyde:NAD+ oxidoreductase | H2O + NAD+ + 5-Oxopentanoate → 2 H+ + NADH + Glutarate | cytosol | 1.2.1.20 | WP_019963977.1 or WP_058897978.1 or WP_058900519.1 | -
GLCOAS: Glutaryl-CoA synthetase | ATP + CoA + Glutarate → ADP + Phosphate + Glutaryl-CoA | cytosol | 6.2.1.6 | WP_019963709.1 | -
GLUTCOADHc: Glutaryl-CoA dehydrogenase (citosol) | FAD + H+ + Glutaryl-CoA → Crotonoyl-CoA + CO2 + FADH2 | cytosol | 1.3.99.7 | WP_050473878.1 | -
LYSRC: Lysine racemase | L-Lysine ⇌ D-Lysine | cytosol | 5.1.1.9 | - | -
OXOADLR: 2 Oxoadipatelipoamde 2 oxidoreductase decarboxylating and acceptor succinylating | H+ + 2 Oxoadipate + Lipoamide → CO2 + S-Glutaryldihydrolipoamide | cytosol | 1.2.4.2 | WP_058898300.1 | -
GLCOASYNT: Glutaryl CoAdihydrolipoamide S succinyltransferase | CoA + S-Glutaryldihydrolipoamide → Dihydrolipoamide + Glutaryl-CoA | cytosol | 2.3.1.61 | WP_050473379.1 | -

Genes: WP_050470995.1, WP_058899558.1, WP_019963709.1, WP_050473379.1, WP_050473878.1, WP_058898300.1, WP_019963977.1, WP_058897978.1, WP_058900519.1